Organism: Actinomadura bangladeshensis. Proteins placed by automatic annotation (unreviewed entries).

Other members. Genes: E1284_35450 (A0A4R4N916)

Pathway: L-ascorbate biosynthesis (cofactor biosynthesis) in Actinomadura bangladeshensis.
